UMP biosynthesis via salvage pathway in Halarchaeum nitratireducens

Class: Pyrimidine metabolism. Proteins placed by automatic annotation (unreviewed entries).

Sub-pathway: UMP from uracil
Step 1 of 1: uracil phosphoribosyltransferase (EC 2.4.2.9). Genes: upp (GCM10009021_00870, A0A830G6R4)
  UMP + diphosphate = 5-phospho-alpha-D-ribose 1-diphosphate + uracil [RHEA:13017]
